Lysine biosynthesis - Halioglobus japonicus
KEGG pathway hja00300
Organism: Halioglobus japonicus (Prokaryotes > Bacteria > other Gammaproteobacteria > Halioglobus)
Genes are placed on KEGG's reference pathway by orthology. The organism may not use every step.
Class: Metabolism > Amino acid metabolism

Lysine biosynthesis, succinyl-DAP pathway, aspartate => lysine (module M00016, partly present):
(1) L-Aspartate => 4-Phospho-L-aspartate. ATP + L-Aspartate <=> ADP + 4-Phospho-L-aspartate (R00480, EC 2.7.2.4). Catalysed by aspartate kinase: BST95_08925.
(2) 4-Phospho-L-aspartate => L-Aspartate 4-semialdehyde. L-Aspartate 4-semialdehyde + Orthophosphate + NADP+ <=> 4-Phospho-L-aspartate + NADPH + H+ (R02291, EC 1.2.1.11). Catalysed by aspartate-semialdehyde dehydrogenase: BST95_11055.
(3) L-Aspartate 4-semialdehyde => (2S,4S)-4-Hydroxy-2,3,4,5-tetrahydrodipicolinate. Reaction R10147. No gene is listed for this step.
(4) (2S,4S)-4-Hydroxy-2,3,4,5-tetrahydrodipicolinate => 2,3,4,5-Tetrahydrodipicolinate. Reaction R04198 or R04199. No gene is listed for this step.
(5) 2,3,4,5-Tetrahydrodipicolinate => N-Succinyl-2-L-amino-6-oxoheptanedioate. Reaction R04365. No gene is listed for this step.
(6) N-Succinyl-2-L-amino-6-oxoheptanedioate <=> N-Succinyl-LL-2,6-diaminoheptanedioate. N-Succinyl-LL-2,6-diaminoheptanedioate + 2-Oxoglutarate <=> N-Succinyl-2-L-amino-6-oxoheptanedioate + L-Glutamate (R04475, EC 2.6.1.17). Catalysed by acetylornithine/N-succinyldiaminopimelate aminotransferase: BST95_06830; N-succinyldiaminopimelate aminotransferase: BST95_06195.
(7) N-Succinyl-LL-2,6-diaminoheptanedioate => LL-2,6-Diaminoheptanedioate. N-Succinyl-LL-2,6-diaminoheptanedioate + H2O <=> Succinate + LL-2,6-Diaminoheptanedioate (R02734, EC 3.5.1.18). Catalysed by succinyl-diaminopimelate desuccinylase: BST95_17805.
(8) LL-2,6-Diaminoheptanedioate <=> meso-2,6-Diaminoheptanedioate (R02735, EC 5.1.1.7). Catalysed by diaminopimelate epimerase: BST95_05700.
(9) meso-2,6-Diaminoheptanedioate => L-Lysine. meso-2,6-Diaminoheptanedioate <=> L-Lysine + CO2 (R00451, EC 4.1.1.20). Catalysed by diaminopimelate decarboxylase: BST95_05705.

Further reactions:
- meso-2,6-Diaminoheptanedioate => UDP-N-acetylmuramoyl-L-alanyl-gamma-D-glutamyl-meso-2,6-diaminopimelate. ATP + UDP-N-acetylmuramoyl-L-alanyl-D-glutamate + meso-2,6-Diaminoheptanedioate <=> ADP + Orthophosphate + UDP-N-acetylmuramoyl-L-alanyl-gamma-D-glutamyl-meso-2,6-diaminopimelate (R02788, EC 6.3.2.13). Catalysed by UDP-N-acetylmuramoyl-L-alanyl-D-glutamate--2,6-diaminopimelate ligase: BST95_17535.
- UDP-N-acetylmuramoyl-L-alanyl-gamma-D-glutamyl-meso-2,6-diaminopimelate => UDP-N-acetylmuramoyl-L-alanyl-D-glutamyl-6-carboxy-L-lysyl-D-alanyl-D-alanine. ATP + UDP-N-acetylmuramoyl-L-alanyl-gamma-D-glutamyl-meso-2,6-diaminopimelate + D-Alanyl-D-alanine <=> ADP + Orthophosphate + UDP-N-acetylmuramoyl-L-alanyl-D-glutamyl-6-carboxy-L-lysyl-D-alanyl-D-alanine (R04617, EC 6.3.2.10). Catalysed by UDP-N-acetylmuramoyl-tripeptide--D-alanyl-D-alanine ligase: BST95_17530.
- L-Homoserine <=> L-Aspartate 4-semialdehyde. L-Homoserine + NAD+ <=> L-Aspartate 4-semialdehyde + NADH + H+ (R01773, EC 1.1.1.3). Catalysed by homoserine dehydrogenase: BST95_14950.
- L-Homoserine <=> L-Aspartate 4-semialdehyde. L-Homoserine + NADP+ <=> L-Aspartate 4-semialdehyde + NADPH + H+ (R01775, EC 1.1.1.3). Catalysed by homoserine dehydrogenase: BST95_14950.
